Responses to stimuli: biotic stimuli and stresses

Organism: Cucumis sativus
Source: Plant Reactome R-CSA-9612650; GO: response to stimulus (GO:0050896)

Inferred computationally, by protein orthology, from the curated rice pathway; names of forms and residue numbers follow that pathway's proteins.

Contains the pathways:
- Recognition of fungal and bacterial pathogens and immunity response

Genes (sub-pathways included) (12): Csa_1G696470, LOC101203011, LOC101203246, LOC101203576, LOC101206498, LOC101209852, LOC101216556, LOC101218572, LOC101219256, LOC101220273, LOC101221150, SOD